Gut microbiome atlas model msp_0281: Retinol metabolism
Organism: Catenibacterium sp. CAG:290 (metagenomic species pangenome msp_0281)
3 reactions.
The model file names no subsystems; reactions are grouped by the subsystem or pathway that their identifiers have in BiGG, VMH, KEGG or MetaCyc, so a group may be only a fragment of its pathway.

1. retinol: NADP+ oxidoreductase (rxn11890), EC 1.1.1.-, 1.1.1.300
   NADPH + H+ + Retinal => NADP + Retinol  (cytosol)

2. phosphatidylcholine:retinol O-acyltransferase (rxn11897), EC 2.3.1.135
   Retinol + Lecithin <=> 3-Lysolecithin + Retinyl ester  (cytosol)

3. phosphatidylcholine:retinol O-acyltransferase (rxn11899), EC 2.3.1.135
   11-cis-Retinol + Palmitoylphosphatidylcholine <=> 11-cis-Retinyl palmitate + 3-Lysolecithin  (cytosol)